L-tryptophan biosynthesis in Avibacterium avium

Class: Amino-acid biosynthesis. Proteins placed by automatic annotation (unreviewed entries).

Sub-pathway: L-tryptophan from chorismate
Step 1 of 5: anthranilate synthase (EC 4.1.3.27). Genes: trpE (NCTC11297_01718, A0A379ASK3)
  chorismate + L-glutamine = anthranilate + pyruvate + L-glutamate + H(+) [RHEA:21732]
Step 2 of 5: anthranilate phosphoribosyltransferase (EC 2.4.2.18). Genes: trpD (NCTC11297_01721, A0A379ASU3)
  N-(5-phospho-beta-D-ribosyl)anthranilate + diphosphate = 5-phospho-alpha-D-ribose 1-diphosphate + anthranilate [RHEA:11768]
Step 4 of 5: indole-3-glycerol-phosphate synthase (EC 4.1.1.48); phosphoribosylanthranilate isomerase (EC 5.3.1.24). Genes: trpC (NCTC11297_01722, A0A379ASR8)
  1-(2-carboxyphenylamino)-1-deoxy-D-ribulose 5-phosphate + H(+) = (1S,2R)-1-C-(indol-3-yl)glycerol 3-phosphate + CO2 + H2O [RHEA:23476]
  N-(5-phospho-beta-D-ribosyl)anthranilate = 1-(2-carboxyphenylamino)-1-deoxy-D-ribulose 5-phosphate [RHEA:21540]
Step 5 of 5: tryptophan synthase (EC 4.2.1.20). Genes: trpA (NCTC11297_01724, A0A379ATF5), trpB (NCTC11297_01723, A0A379ATM6)
  (1S,2R)-1-C-(indol-3-yl)glycerol 3-phosphate + L-serine = D-glyceraldehyde 3-phosphate + L-tryptophan + H2O [RHEA:10532]
